Translation factors in Frateuria aurantia DSM 6220

Genome GCF_000242255.2 (Gammaproteobacteria); 10 of 21 orthologous groups present.

- TufA, Translation elongation factor EF-Tu, a GTPase (COG0050): FRAAU_RS03150 (WP_014402118.1, 396 aa), FRAAU_RS03215 (WP_014402130.1, 396 aa)
- Pth, Peptidyl-tRNA hydrolase (COG0193; EC 3.1.1.29): FRAAU_RS02980 (WP_014402088.1, 193 aa)
  an N-acyl-L-alpha-aminoacyl-tRNA + H2O = an N-acyl-L-amino acid + a tRNA + H(+)
- PrfA, Protein chain release factor RF1 (COG0216): FRAAU_RS02940 (WP_014402081.1, 359 aa)
- Efp, Translation elongation factor P (EF-P)/translation initiation factor 5A (eIF-5A) (COG0231): FRAAU_RS08660 (WP_014403163.1, 188 aa), FRAAU_RS10075 (WP_014403425.1, 187 aa)
- Tsf, Translation elongation factor EF-Ts (COG0264): FRAAU_RS03560 (WP_014402201.1, 293 aa)
- InfC, Translation initiation factor IF-3 (COG0290): FRAAU_RS12120 (WP_014403816.1, 154 aa)
- FusA, Translation elongation factor EF-G, a GTPase (COG0480): FRAAU_RS03210 (WP_014402129.1, 696 aa), FRAAU_RS11960 (WP_014403786.1, 713 aa)
- InfB, Translation initiation factor IF-2, a GTPase (COG0532): FRAAU_RS05405 (WP_014402558.1, 944 aa)
- PrfB, Protein chain release factor PrfB (COG1186): FRAAU_RS08405 (WP_014403117.1, 374 aa), FRAAU_RS15385 (WP_014404443.1, 140 aa)
- PrfC, Peptide chain release factor RF-3 (COG4108): FRAAU_RS11970 (WP_014403788.1, 533 aa)
Not found in this genome: SUI1 (COG0023), InfA (COG0361), SUI2 (COG1093), GCD2 (COG1184), eRF1 (COG1503), GCD7 (COG1601), TIF6 (COG1976), EFB1 (COG2092), SelB (COG3276), TEF1 (COG5256), GCD11 (COG5257)
